# Styrene degradation - Hydrocarboniclastica marina
KEGG pathway hmi00643
Organism: Hydrocarboniclastica marina (Prokaryotes > Bacteria > other Gammaproteobacteria > Hydrocarboniclastica)
The steps and any description are KEGG's general ones. This genome's genes are matched to them by orthology.
Class: Metabolism > Xenobiotics biodegradation and metabolism

## Reactions
Acrylamide => Acrylic acid. Acrylic acid + Ammonia <=> Acrylamide + H2O (R05551, EC 3.5.1.4). Catalysed by amidase: soil367_09495, soil367_10910.
2-Phenylacetamide => Phenylacetic acid. 2-Phenylacetamide + H2O <=> Phenylacetic acid + Ammonia (R02540, EC 3.5.1.4). Catalysed by amidase: soil367_09495, soil367_10910.
